UDP-alpha-D-xylose biosynthesis in Paenibacillus methanolicus

Class: Nucleotide-sugar biosynthesis. Proteins placed by automatic annotation (unreviewed entries).

Other members. Genes: BCM02_103479 (A0A5S5CBS2)
